# Protein biosynthesis > aminoacyl-tRNA synthetase activities > glutamyl-tRNA-dependent amidotransferase complex > component GatB

Organism: Allium sativum
Source: MapMan bin assignment (PLAZA 5.0)

Genes assigned to this bin (2):
- Asa0G02985
- Asa7G03756

Identifier: 17.2.8.2
Parent bin: Protein biosynthesis > aminoacyl-tRNA synthetase activities > glutamyl-tRNA-dependent amidotransferase complex
